A KEGG organism pathway
Organism: Prionailurus bengalensis (leopard cat) (Eukaryotes > Animals > Mammals > Carnivora)
Projected from a reference pathway through KEGG orthologs, so not all of it need apply to this organism.

Interactions and regulation (reference wiring, genes placed by orthology)
* Key: -> activation, -| inhibition, => induced expression, =| repressed expression, --- binding, -+- dissociation, ..> indirect effect, -/- lost interaction, ... state change.
* IL6 -> IL6R
* IL6R -> STAT3 (indirect effect)
* STAT3 => HIF1A
* IFNG -> IFNGR1/IFNGR2
* IFNGR1/IFNGR2 -> RELA/NFKB1 (indirect effect)
* RELA/NFKB1 => HIF1A
* INS/EGF/IGF1 -> INSR group (INSR, EGFR, IGF1R, ERBB2)
* INSR group -> MAP2K1/MAP2K2; PIK3CD group (PIK3CD, PIK3CA, PIK3CB, PIK3R3, PIK3R2, PIK3R1) (indirect effect)
* MAP2K1/MAP2K2 -> MAPK1/MAPK3
* MAPK1/MAPK3 -> MKNK1/MKNK2
* MAPK1/MAPK3 -| EIF4EBP1
* MKNK1/MKNK2 -> EIF4E/EIF4E1B/EIF4E2
* EIF4EBP1 -| EIF4E/EIF4E1B/EIF4E2
* PIK3CD group -> AKT1/AKT3/AKT2
* AKT1/AKT3/AKT2 -> MTOR (indirect effect)
* MTOR -> RPS6KB2/RPS6KB1
* MTOR -| EIF4EBP1
* RPS6KB2/RPS6KB1 -> RPS6/122480059 [RP-S6e]
* Lipopolysaccharide -> TLR4
* TLR4 -> RELA/NFKB1 (indirect effect)
* the complex of VHL + RBX1 + ELOB/122480776 [ELOB] + ELOC/122467740 [ELOC]/122490554 [ELOC] -| HIF1A (ubiquitination)
* Nitric oxide -| EGLN3/EGLN1/EGLN2
* EGLN3/EGLN1/EGLN2 -> HIF1A
* Oxygen -> EGLN3/EGLN1/EGLN2
* Fe2+ -> EGLN3/EGLN1/EGLN2
* the complex of ARNT + CREBBP/EP300 + HIF1A => TIMP1; LTBR; EPO; 122491973 [TF]; TFRC; VEGFA; FLT1; EGF; SERPINE1; ANGPT1/ANGPT2/ANGPT4; TEK; EDN1; NOS2; NOS3; HMOX1; NPPA; SLC2A1; PDK1; HK3 group (HK3, HK1, HKDC1, HK2); PFKP/PFKM/PFKL; GAPDH group (GAPDH, 122467967 [GAPDH], 122475660 [GAPDH], 122479554 [GAPDH], 122492609 [GAPDH], 122493254 [GAPDH], 122496005 [GAPDH]); ALDOA/ALDOB/ALDOC; PGK1/PGK2; PFKFB3; LDHB group (LDHB, LDHA, LDHAL6B, 122470756 [LDH], 122484422 [LDH]); BCL2; CDKN1A/CDKN1B; ENO2/ENO1/ENO3
* Ascorbate -> EGLN3/EGLN1/EGLN2
* 2-Oxoglutarate -> EGLN3/EGLN1/EGLN2
* CYBB -> Superoxide
* Superoxide -> PLCG1/PLCG2
* PLCG1/PLCG2 -> Diacylglycerol; D-myo-Inositol 1,4,5-trisphosphate
* Diacylglycerol -> PRKCA/PRKCB/PRKCG
* PRKCA/PRKCB/PRKCG -> MTOR
* PRKCA/PRKCB/PRKCG -| EGLN3/EGLN1/EGLN2
* Calcium cation -> CAMK2D group (CAMK2D, CAMK2B, CAMK2A, CAMK2G)
* CAMK2D group -> CREBBP/EP300
* PDK1 -| PDHA1/PDHA2/PDHB (phosphorylation)

Genes
* 122470756: LOW QUALITY PROTEIN: L-lactate dehydrogenase A chain-like [K00016; EC 1.1.1.27]
* LDHB (122473790): L-lactate dehydrogenase B chain [K00016; EC 1.1.1.27]
* LDHA (122484421): L-lactate dehydrogenase A chain isoform X1 [K00016; EC 1.1.1.27]
* 122484422: L-lactate dehydrogenase C chain [K00016; EC 1.1.1.27]
* LDHAL6B (122490397): L-lactate dehydrogenase A-like 6B [K00016; EC 1.1.1.27]
* 122467967: LOW QUALITY PROTEIN: glyceraldehyde-3-phosphate dehydrogenase-like [K00134; EC 1.2.1.12]
* GAPDH (122472510): glyceraldehyde-3-phosphate dehydrogenase [K00134; EC 1.2.1.12]
* 122475660: glyceraldehyde-3-phosphate dehydrogenase-like [K00134; EC 1.2.1.12]
* 122479554: LOW QUALITY PROTEIN: glyceraldehyde-3-phosphate dehydrogenase-like [K00134; EC 1.2.1.12]
* 122492609: LOW QUALITY PROTEIN: glyceraldehyde-3-phosphate dehydrogenase-like [K00134; EC 1.2.1.12]
* 122493254: LOW QUALITY PROTEIN: glyceraldehyde-3-phosphate dehydrogenase-like [K00134; EC 1.2.1.12]
* 122496005: glyceraldehyde-3-phosphate dehydrogenase-like [K00134; EC 1.2.1.12]
* PDHA1 (122477645): pyruvate dehydrogenase E1 component subunit alpha, somatic form, mitochondrial [K00161; EC 1.2.4.1]
* PDHA2 (122478409): pyruvate dehydrogenase E1 component subunit alpha, testis-specific form, mitochondrial [K00161; EC 1.2.4.1]
* PDHB (122487371): pyruvate dehydrogenase E1 component subunit beta, mitochondrial [K00162; EC 1.2.4.1]
* HMOX1 (122473294): heme oxygenase 1 [K00510; EC 1.14.14.18]
* HK3 (122491733): hexokinase-3 [K00844; EC 2.7.1.1]
* HK1 (122492835): hexokinase-1 isoform X1 [K00844; EC 2.7.1.1]
* HKDC1 (122492836): hexokinase HKDC1 [K00844; EC 2.7.1.1]
* HK2 (122497068): hexokinase-2 isoform X1 [K00844; EC 2.7.1.1]
* PFKP (122472248): ATP-dependent 6-phosphofructokinase, platelet type isoform X1 [K00850; EC 2.7.1.11]
* PFKM (122473338): ATP-dependent 6-phosphofructokinase, muscle type isoform X1 [K00850; EC 2.7.1.11]
* PFKL (122491108): ATP-dependent 6-phosphofructokinase, liver type [K00850; EC 2.7.1.11]
* PIK3CD (122482064): phosphatidylinositol 4,5-bisphosphate 3-kinase catalytic subunit delta isoform isoform X1 [K00922; EC 2.7.1.153]
* PIK3CA (122491710): phosphatidylinositol 4,5-bisphosphate 3-kinase catalytic subunit alpha isoform [K00922; EC 2.7.1.153]
* PIK3CB (122491934): LOW QUALITY PROTEIN: phosphatidylinositol 4,5-bisphosphate 3-kinase catalytic subunit beta isoform [K00922; EC 2.7.1.153]
* PGK1 (122477523): phosphoglycerate kinase 1 [K00927; EC 2.7.2.3]
* PGK2 (122490620): phosphoglycerate kinase 2 [K00927; EC 2.7.2.3]
* PFKFB3 (122473023): 6-phosphofructo-2-kinase/fructose-2, 6-bisphosphatase 3 isoform X1 [K01103; EC 2.7.1.105, 3.1.3.46]
* PLCG1 (122496268): 1-phosphatidylinositol 4,5-bisphosphate phosphodiesterase gamma-1 isoform X1 [K01116; EC 3.1.4.11]
* ALDOA (122471490): fructose-bisphosphate aldolase A [K01623; EC 4.1.2.13]
* ALDOB (122475260): fructose-bisphosphate aldolase B [K01623; EC 4.1.2.13]
* ALDOC (122485165): fructose-bisphosphate aldolase C [K01623; EC 4.1.2.13]
* ENO2 (122472388): gamma-enolase isoform X1 [K01689; EC 4.2.1.11]
* ENO1 (122479901): alpha-enolase isoform X1 [K01689; EC 4.2.1.11]
* ENO3 (122484811): beta-enolase isoform X1 [K01689; EC 4.2.1.11]
* BCL2 (122470833): apoptosis regulator Bcl-2 [K02161]
* NFKB1 (122478010): nuclear factor NF-kappa-B p105 subunit isoform X1 [K02580]
* PIK3R3 (122480440): phosphatidylinositol 3-kinase regulatory subunit gamma [K02649]
* PIK3R2 (122487093): phosphatidylinositol 3-kinase regulatory subunit beta [K02649]
* PIK3R1 (122489641): phosphatidylinositol 3-kinase regulatory subunit alpha isoform X1 [K02649]
* PRKCA (122485801): protein kinase C alpha type isoform X1 [K02677; EC 2.7.11.13]
* RPS6 (122474867): 40S ribosomal protein S6 [K02991]
* 122480059: 40S ribosomal protein S6-like [K02991]
* LTBR (122473519): tumor necrosis factor receptor superfamily member 3 [K03159]
* EIF4E (122478296): translation initiation factor 4E [K03259]
* EIF4E1B (122479902): translation initiation factor 4E [K03259]
* EIF4E2 (122481916): translation initiation factor 4E [K03259]
* RBX1 (122472803): E3 ubiquitin-protein ligase RBX1 [K03868; EC 2.3.2.32]
* CUL2 (122473249): cullin-2 [K03870]
* VHL (122487498): von Hippel-Lindau disease tumor suppressor isoform X1 [K03871]
* 122467740: elongin-C-like [K03872]
* 122490554: elongin-C-like [K03872]
* ELOC (122495495): elongin-C isoform X1 [K03872]
* ELOB (122471788): elongin-B [K03873]
* 122480776: elongin-B-like [K03873]
* SERPINE1 (122471312): plasminogen activator inhibitor 1 [K03982]
* EGF (122477450): LOW QUALITY PROTEIN: pro-epidermal growth factor [K04357]
* EGFR (122487677): LOW QUALITY PROTEIN: epidermal growth factor receptor [K04361; EC 2.7.10.1]
* MAP2K1 (122468485): dual specificity mitogen-activated protein kinase kinase 1 isoform X1 [K04368; EC 2.7.12.2]
* MAP2K2 (122486708): dual specificity mitogen-activated protein kinase kinase 2 isoform X1 [K04369; EC 2.7.12.2]
* MAPK1 (122470517): mitogen-activated protein kinase 1 [K04371; EC 2.7.11.24]
* MAPK3 (122471493): mitogen-activated protein kinase 3 isoform X1 [K04371; EC 2.7.11.24]
* MKNK1 (122480454): MAP kinase-interacting serine/threonine-protein kinase 1 isoform X1 [K04372; EC 2.7.11.1]
* MKNK2 (122486633): MAP kinase-interacting serine/threonine-protein kinase 2 isoform X1 [K04372; EC 2.7.11.1]
* AKT1 (122469592): RAC-alpha serine/threonine-protein kinase isoform X1 [K04456; EC 2.7.11.1]
* AKT3 (122476061): RAC-gamma serine/threonine-protein kinase isoform X1 [K04456; EC 2.7.11.1]
* AKT2 (122494042): RAC-beta serine/threonine-protein kinase isoform X1 [K04456; EC 2.7.11.1]
* CREBBP (122471738): CREB-binding protein isoform X1 [K04498; EC 2.3.1.48]
* EP300 (122472804): histone acetyltransferase p300 isoform X1 [K04498; EC 2.3.1.48]
* CAMK2D (122476883): calcium/calmodulin-dependent protein kinase type II subunit delta isoform X1 [K04515; EC 2.7.11.17]
* CAMK2B (122487629): calcium/calmodulin-dependent protein kinase type II subunit beta isoform X1 [K04515; EC 2.7.11.17]
* CAMK2A (122493437): calcium/calmodulin-dependent protein kinase type II subunit alpha isoform X1 [K04515; EC 2.7.11.17]
* CAMK2G (122493468): calcium/calmodulin-dependent protein kinase type II subunit gamma isoform X1 [K04515; EC 2.7.11.17]
* INS (122484127): insulin [K04526]
* INSR (122488640): LOW QUALITY PROTEIN: insulin receptor [K04527; EC 2.7.10.1]
* IFNG (122473187): interferon gamma [K04687]
* RPS6KB2 (122484054): ribosomal protein S6 kinase beta-2 isoform X1 [K04688; EC 2.7.11.1]
* RPS6KB1 (122485296): ribosomal protein S6 kinase beta-1 isoform X1 [K04688; EC 2.7.11.1]
* STAT3 (122485601): signal transducer and activator of transcription 3 isoform X1 [K04692]
* RELA (122484468): transcription factor p65 [K04735]
* IL6R (122476366): interleukin-6 receptor subunit alpha [K05055]
* ERBB2 (122485481): receptor tyrosine-protein kinase erbB-2 isoform X1 [K05083; EC 2.7.10.1]
* IGF1R (122468290): insulin-like growth factor 1 receptor [K05087; EC 2.7.10.1]
* FLT1 (122481013): vascular endothelial growth factor receptor 1 [K05096; EC 2.7.10.1]
* TEK (122475108): angiopoietin-1 receptor isoform X1 [K05121; EC 2.7.10.1]
* IFNGR1 (122490015): interferon gamma receptor 1 [K05132]
* IFNGR2 (122491220): interferon gamma receptor 2 [K05133]
* IL6 (122487989): interleukin-6 [K05405]
* EPO (122471301): LOW QUALITY PROTEIN: erythropoietin [K05437]
* VEGFA (122489562): vascular endothelial growth factor A isoform X1 [K05448]
* IGF1 (122472604): insulin-like growth factor I isoform X1 [K05459]
* ANGPT1 (122495712): angiopoietin-1 isoform X1 [K05465]
* ANGPT2 (122470174): angiopoietin-2 isoform X1 [K05466]
* ANGPT4 (122496446): angiopoietin-4 [K05467]
* PLCG2 (122494519): 1-phosphatidylinositol 4,5-bisphosphate phosphodiesterase gamma-2 [K05859; EC 3.1.4.11]
* TFRC (122491555): transferrin receptor protein 1 isoform X1 [K06503]
* CDKN1B (122473385): cyclin-dependent kinase inhibitor 1B [K06624]
* CDKN1A (122489448): cyclin-dependent kinase inhibitor 1 [K06625]
* MTOR (122479919): serine/threonine-protein kinase mTOR isoform X1 [K07203; EC 2.7.11.1]
* EIF4EBP1 (122473604): eukaryotic translation initiation factor 4E-binding protein 1 [K07205]
* SLC2A1 (122480366): solute carrier family 2, facilitated glucose transporter member 1 [K07299]
* HIF1A (122469188): hypoxia-inducible factor 1-alpha [K08268]
* EPAS1 (122496798): endothelial PAS domain-containing protein 1 isoform X1 [K09095]
* ARNT (122481132): aryl hydrocarbon receptor nuclear translocator isoform X1 [K09097]
* EGLN3 (122468983): prolyl hydroxylase EGLN3 [K09592; EC 1.14.11.29]
* EGLN1 (122492747): egl nine homolog 1 isoform X1 [K09592; EC 1.14.11.29]
* EGLN2 (122494020): prolyl hydroxylase EGLN2 isoform X1 [K09592; EC 1.14.11.29]
* TLR4 (122475419): toll-like receptor 4 isoform X1 [K10160]
* PDK1 (122481461): pyruvate dehydrogenase (acetyl-transferring) kinase isozyme 1, mitochondrial isoform X1 [K12077; EC 2.7.11.2]
* NPPA (122479547): natriuretic peptide A [K12334]
* NOS2 (122485185): LOW QUALITY PROTEIN: nitric oxide synthase, inducible [K13241; EC 1.14.13.39]
* NOS3 (122488527): nitric oxide synthase, endothelial [K13242; EC 1.14.13.39]
* 122491973: inhibitor of carbonic anhydrase-like [K14736]
* EDN1 (122489235): endothelin-1 [K16366]
* TIMP1 (122477715): metalloproteinase inhibitor 1 [K16451]
* PRKCB (122471545): protein kinase C beta type isoform X1 [K19662; EC 2.7.11.13]
* PRKCG (122494748): protein kinase C gamma type [K19663; EC 2.7.11.13]
* CYBB (122476847): cytochrome b-245 heavy chain [K21421; EC 1.-.-.-]

Name of this pathway: HIF-1 signaling pathway - Prionailurus bengalensis (leopard cat)
KEGG pathway pbg04066
Class: Environmental Information Processing > Signal transduction

Hypoxia-inducible factor 1 (HIF-1) is a transcription factor that functions as a master regulator of oxygen homeostasis. It consists of two subunits: an inducibly-expressed HIF-1alpha subunit and a constitutively-expressed HIF-1beta subunit. Under normoxia, HIF-1 alpha undergoes hydroxylation at specific prolyl residues which leads to an immediate ubiquitination and subsequent proteasomal degradation of the subunit. In contrast, under hypoxia, HIF-1 alpha subunit becomes stable and interacts with coactivators such as p300/CBP to modulate its transcriptional activity. Eventually, HIF-1 acts as a master regulator of numerous hypoxia-inducible genes under hypoxic conditions. The target genes of HIF-1 encode proteins that increase O2 delivery and mediate adaptive responses to O2 deprivation. Despite its name, HIF-1 is induced not only in response to reduced oxygen availability but also by other stimulants, such as nitric oxide, or various growth factors.
